Inositol 1,4,5-trisphosphate receptor (Inositol 1,4,5-trisphosphate receptor type 1, ITPR1, UniProt Q7M2U0)

Organism: Bos taurus

Function
Intracellular channel that mediates calcium release from the endoplasmic reticulum following stimulation by inositol 1,4,5-trisphosphate. Involved in the regulation of epithelial secretion of electrolytes and fluid through the interaction with AHCYL1 Plays a role in ER stress-induced apoptosis. Cytoplasmic calcium released from the ER triggers apoptosis by the activation of CaM kinase II, eventually leading to the activation of downstream apoptosis pathways.

Transport
Calcium: Endoplasmic Reticulum => Cytoplasm; transporter in Endoplasmic Reticulum Membrane

Regulation
Inositol 1,4,5-trisphosphate activates (+) Inositol 1,4,5-trisphosphate receptor